GNPTAB
Organism: Homo sapiens

Predicted complexes listed under this subunit:
- IGSF6, GNPTAB [hu.MAP2]
- IGSF6, GNPTAB, ZPLD1 [hu.MAP3]
- B3GALT2, IGSF6, GNPTAB [hu.MAP3]
- B3GALT2, IGSF6, HFE, GNPTAB, PXYLP1 [hu.MAP3]